Organism: Cucumis sativus L.
Source: MapMan bin assignment (PLAZA 5.0)

Genes assigned to this bin (1):
- CsaV3_4G009680

MapMan bin: Cell cycle organisation > DNA replication > initiation > GINS DNA replication fork maintenance complex > component PSF2
Identifier: 13.2.2.5.2
Parent bin: Cell cycle organisation > DNA replication > initiation > GINS DNA replication fork maintenance complex
